# protein > synthesis > ribosomal protein > prokaryotic > non-organellar > 50S subunit;protein > synthesis > ribosomal protein > prokaryotic > unknown organellar > 50S subunit > L15;protein > synthesis > ribosomal protein > prokaryotic > chloroplast

Organism: Chlamydomonas reinhardtii
Source: MapMan bin assignment (MapMan 3, JGI v5.5)

protein > synthesis > ribosomal protein > prokaryotic > non-organellar > 50S subunit;protein > synthesis > ribosomal protein > prokaryotic > unknown organellar > 50S subunit > L15;protein > synthesis > ribosomal protein > prokaryotic > chloroplast > 50S subunit (1):
- CHLRE_14g612450v5 (uncharacterized protein)

Parent bin: protein > synthesis > ribosomal protein > prokaryotic > non-organellar > 50S subunit;protein > synthesis > ribosomal protein > prokaryotic > unknown organellar > 50S subunit > L15;protein > synthesis > ribosomal protein > prokaryotic
Child terms with annotated genes: protein > synthesis > ribosomal protein > prokaryotic > non-organellar > 50S subunit;protein > synthesis > ribosomal protein > prokaryotic > unknown organellar > 50S subunit > L15;protein > synthesis > ribosomal protein > prokaryotic > chloroplast > 50S subunit (1)
